Amino acid metabolism > biosynthesis > shikimate family > tryptophan > phosphoribosyanthranilate isomerase
Solanum tuberosum, MapMan bin assignment (PLAZA 5.0)

Identifier: 4.1.5.3.3
Parent bin: Amino acid metabolism > biosynthesis > shikimate family > tryptophan

Genes assigned to this bin (2):
- LOC102597995 (N-(5'-phosphoribosyl)anthranilate isomerase 1, chloroplastic-like)
- LOC102587991 (N-(5'-phosphoribosyl)anthranilate isomerase 1, chloroplastic-like)
